Receptor: sdc1
Organism: Xenopus tropicalis

Ligands in cell-cell communication lists:
LOC101730941: listed by ConnectomeDB2025; inferred from the human pair; PMID 15846369
agrp: listed by ConnectomeDB2025; inferred from the human pair; PMID 11461706
angptl4: listed by ConnectomeDB2025; inferred from the human pair; PMID 29017031
ccl5: listed by ConnectomeDB2025; inferred from the human pair; PMID 14637022
cxcl8a.2: listed by ConnectomeDB2025; inferred from the human pair; PMID 12902511
fgf2: listed by ConnectomeDB2025; inferred from the human pair; PMID 15226297, 16982797
hgf: listed by ConnectomeDB2025; inferred from the human pair; PMID 11830493
hmgb1: listed by ConnectomeDB2025; inferred from the human pair; PMID 1369684
mdk (Midkine): listed by ConnectomeDB2025; inferred from the human pair; PMID 15226297, 9089390
ptn: listed by ConnectomeDB2025; inferred from the human pair; PMID 15226297
thbs1: listed by ConnectomeDB2025; inferred from the human pair; PMID 11257118